Pathway: Ribosome biogenesis in eukaryotes - Siniperca chuatsi (mandarin fish)
KEGG pathway schu03008
Organism: Siniperca chuatsi (mandarin fish) (Eukaryotes > Animals > Fishes > other Teleostei)
Derived from the reference map by orthology, which does not show that the pathway is active here.
Class: Genetic Information Processing > Translation

Genes:
pop1 (122881208): ribonuclease P/MRP protein subunit POP1 [K01164; EC 3.1.26.5]
csnk2a2a (122874407): casein kinase 2, alpha prime polypeptide a [K03097; EC 2.7.11.1]
csnk2a2b (122875483): casein kinase II subunit alpha' [K03097; EC 2.7.11.1]
122881411: casein kinase II subunit alpha-like [K03097; EC 2.7.11.1]
csnk2a4 (122884010): casein kinase II subunit alpha isoform X1 [K03097; EC 2.7.11.1]
csnk2b (122863855): casein kinase II subunit beta [K03115]
122881408: casein kinase II subunit beta [K03115]
eif6 (122869808): translation initiation factor 6 [K03264]
pop5 (122876693): ribonuclease P/MRP protein subunit POP5 [K03537; EC 3.1.26.5]
pop4 (122876732): ribonuclease P protein subunit POP4 [K03538; EC 3.1.26.5]
rpp30 (122868177): ribonuclease P/MRP protein subunit RPP1 [K03539; EC 3.1.26.5]
drosha (122866375): ribonuclease 3 [K03685; EC 3.1.26.3]
riok1 (122886844): serine\/threonine-protein kinase RIO1 [K07178; EC 2.7.11.1]
riok2 (122876433): serine\/threonine-protein kinase RIO2 [K07179; EC 2.7.11.1]
nmd3 (122878734): 60S ribosomal export protein NMD3 [K07562]
ran (122880298): GTP-binding nuclear protein Ran [K07936]
rcl1 (122865772): RNA 3'-terminal phosphate cyclase-like protein [K11108]
gar1 (122879942): H/ACA ribonucleoprotein complex subunit 1 [K11128]
nhp2 (122888561): H/ACA ribonucleoprotein complex subunit 2 [K11129]
nop10 (122869759): H/ACA ribonucleoprotein complex subunit 3 [K11130]
dkc1 (122861741): H/ACA ribonucleoprotein complex subunit 4 [K11131; EC 5.4.99.-]
nob1 (122881070): RNA-binding protein NOB1 [K11883]
xrn1 (122887033): 5'-3' exoribonuclease 1 isoform X1 [K12618; EC 3.1.13.-]
xrn2 (122863104): 5'-3' exoribonuclease 2 [K12619; EC 3.1.13.-]
122867761: U4/U6 small nuclear ribonucleoprotein SNU13 [K12845]
rexo2 (122888251): oligoribonuclease [K13288; EC 3.1.-.-]
nxf1a (122880234): nuclear RNA export factor [K14284]
nxt2 (122880701): NTF2-related export protein 1/2 [K14285]
xpo1a (122873140): exportin-1 [K14290]
xpo1b (122884921): exportin-1 isoform X1 [K14290]
nat10 (122874714): N-acetyltransferase 10 [K14521; EC 2.3.1.-]
rpp38 (122882222): ribonucleases P/MRP protein subunit RPP38 [K14523; EC 3.1.26.5]
122874726: ribonuclease P protein subunit p25-like protein [K14525; EC 3.1.26.5]
pop7 (122869645): ribonuclease P/MRP protein subunit RPP20 [K14527; EC 3.1.26.5]
rpp40 (122886868): ribonucleases P/MRP protein subunit RPP40 [K14530; EC 3.1.26.5]
efl1 (122872900): ribosome assembly protein 1 [K14536; EC 3.6.5.-]
gnl2 (122881815): nuclear GTP-binding protein [K14537]
gnl3l (122862693): nuclear GTP-binding protein [K14538]
gnl3 (122868120): nuclear GTP-binding protein [K14538]
lsg1 (122878374): large subunit GTPase 1 [K14539; EC 3.6.1.-]
nol6 (122876397): U3 small nucleolar RNA-associated protein 22 [K14544]
rrp7a (122868617): ribosomal RNA-processing protein 7 [K14545]
wdr43 (122861487): U3 small nucleolar RNA-associated protein 5 [K14546]
utp4 (122874464): U3 small nucleolar RNA-associated protein 4 [K14548]
utp15 (122875715): U3 small nucleolar RNA-associated protein 15 [K14549]
heatr1 (122867408): U3 small nucleolar RNA-associated protein 10 [K14550]
wdr75 (122885808): NET1-associated nuclear protein 1 (U3 small nucleolar RNA-associated protein 17) [K14552]
utp18 (122868846): U3 small nucleolar RNA-associated protein 18 [K14553]
wdr36 (122865860): U3 small nucleolar RNA-associated protein 21 [K14554]
tbl3 (122868726): U3 small nucleolar RNA-associated protein 13 [K14555]
wdr3 (122885864): U3 small nucleolar RNA-associated protein 12 [K14556]
utp6 (122872908): U3 small nucleolar RNA-associated protein 6 [K14557]
pwp2h (122871876): periodic tryptophan protein 2 [K14558]
mphosph10 (122880809): U3 small nucleolar ribonucleoprotein protein MPP10 [K14559]
imp3 (122887313): U3 small nucleolar ribonucleoprotein protein IMP3 [K14560]
imp4 (122876310): U3 small nucleolar ribonucleoprotein protein IMP4 [K14561]
fbl (122880945): rRNA 2'-O-methyltransferase fibrillarin [K14563; EC 2.1.1.-]
nop56 (122866384): nucleolar protein 56 [K14564]
nop58 (122872301): nucleolar protein 58 [K14565]
fcf1 (122862410): U3 small nucleolar RNA-associated protein 24 [K14566]
si:dkey-251i10.3 (122885751): U3 small nucleolar RNA-associated protein 14 [K14567]
emg1 (122882089): rRNA small subunit pseudouridine methyltransferase Nep1 [K14568; EC 2.1.1.260]
bms1 (122867850): ribosome biogenesis protein BMS1 [K14569]
122873508: RNA exonuclease [K14570; EC 3.1.-.-]
zgc:152968 (122875841): RNA exonuclease [K14570; EC 3.1.-.-]
rexo1 (122878063): RNA exonuclease [K14570; EC 3.1.-.-]
nvl (122883908): ribosome biogenesis ATPase [K14571]
mdn1 (122863277): midasin [K14572]
rbm28 (122875532): nucleolar protein 4 [K14573]
afg2a (122879888): ATPase family gene 2 protein homolog A [K14575]
ak6 (122875779): adenylate kinase [K18532; EC 2.7.4.3]
